L-valine biosynthesis in Candidatus Methylopumilus turicensis

Class: Amino-acid biosynthesis. Proteins placed by automatic annotation (unreviewed entries).

Sub-pathway: L-valine from pyruvate
Step 1 of 4: acetolactate synthase (EC 2.2.1.6). Genes: ilvI (BN1209_0459, A0A0B7IWQ1), ilvH (BN1209_0458, A0A0B7IYJ8)
  2 pyruvate + H(+) = (2S)-2-acetolactate + CO2 [RHEA:25249]
Step 2 of 4: ketol-acid reductoisomerase (NADP(+)) (EC 1.1.1.86); ketol-acid reductoisomerase [NAD(P)(+)] (EC 1.1.1.383). Genes: ilvC (BN1209_0457, A0A0B7IYC4)
  (2R)-2,3-dihydroxy-3-methylbutanoate + NADP(+) = (2S)-2-acetolactate + NADPH + H(+) [RHEA:22068]
  (2R,3R)-2,3-dihydroxy-3-methylpentanoate + NADP(+) = (S)-2-ethyl-2-hydroxy-3-oxobutanoate + NADPH + H(+) [RHEA:13493]
Step 3 of 4: dihydroxy-acid dehydratase (EC 4.2.1.9). Genes: ilvD (BN1209_0281, A0A0B7IXU4)
  (2R)-2,3-dihydroxy-3-methylbutanoate = 3-methyl-2-oxobutanoate + H2O [RHEA:24809]
  (2R,3R)-2,3-dihydroxy-3-methylpentanoate = (S)-3-methyl-2-oxopentanoate + H2O [RHEA:27694]
Step 4 of 4: branched-chain-amino-acid transaminase (EC 2.6.1.42). Genes: ilvE (BN1209_1366, A0A0B7IZ63)
  L-leucine + 2-oxoglutarate = 4-methyl-2-oxopentanoate + L-glutamate [RHEA:18321]
  L-valine + 2-oxoglutarate = 3-methyl-2-oxobutanoate + L-glutamate [RHEA:24813]
  L-isoleucine + 2-oxoglutarate = (S)-3-methyl-2-oxopentanoate + L-glutamate [RHEA:24801]
